Organism: Commensalibacter melissae. Proteins placed by automatic annotation (unreviewed entries).

Sub-pathway: D-fructose 6-phosphate from N-acetylneuraminate
Step 5 of 5: glucosamine-6-phosphate deaminase (EC 3.5.99.6). Genes: nagB (DK869_06555, A0A318N601)
  alpha-D-glucosamine 6-phosphate + H2O = beta-D-fructose 6-phosphate + NH4(+) [RHEA:12172]

Pathway: N-acetylneuraminate degradation (amino-sugar metabolism) in Commensalibacter melissae.
